Molybdopterin biosynthesis in Aneurinibacillus aneurinilyticus ATCC 12856

Class: Cofactor biosynthesis. Proteins placed by automatic annotation (unreviewed entries).

Member: molybdopterin molybdotransferase (EC 2.10.1.1). Genes: HMPREF0083_02091 (U1X5M1)
  adenylyl-molybdopterin + molybdate = Mo-molybdopterin + AMP + H(+) [RHEA:35047]
Member: cyclic pyranopterin monophosphate synthase (EC 4.6.1.17). Genes: moaC (HMPREF0083_03684, U1WHZ8)
  (8S)-3',8-cyclo-7,8-dihydroguanosine 5'-triphosphate = cyclic pyranopterin phosphate + diphosphate [RHEA:49580]
Other members. Genes: HMPREF0083_02963 (U1X1X5), HMPREF0083_02088 (U1X4D6), HMPREF0083_03232 (U1Y925)
